Organism: Pseudanabaena PCC 7367, genome GCF_000317065.1 (Cyanobacteriota); 12 of 21 orthologous groups of one pathway present.

- SUI1, Translation initiation factor 1 (eIF-1/SUI1) (COG0023): PSE7367_RS15900 (WP_015166377.1, 108 aa)
- TufA, Translation elongation factor EF-Tu, a GTPase (COG0050): PSE7367_RS05895 (WP_015164462.1, 410 aa)
- Pth, Peptidyl-tRNA hydrolase (COG0193; EC 3.1.1.29): PSE7367_RS09785 (WP_015165203.1, 209 aa)
  an N-acyl-L-alpha-aminoacyl-tRNA + H2O = an N-acyl-L-amino acid + a tRNA + H(+)
- PrfA, Protein chain release factor RF1 (COG0216): PSE7367_RS09270 (WP_015165105.1, 371 aa)
- Efp, Translation elongation factor P (EF-P)/translation initiation factor 5A (eIF-5A) (COG0231): PSE7367_RS10595 (WP_015165345.1, 186 aa)
- Tsf, Translation elongation factor EF-Ts (COG0264): PSE7367_RS02080 (WP_015163708.1, 203 aa)
- InfC, Translation initiation factor IF-3 (COG0290): PSE7367_RS15860 (WP_015166370.1, 177 aa)
- InfA, Translation initiation factor IF-1 (COG0361): PSE7367_RS05415 (WP_015164369.1, 78 aa)
- FusA, Translation elongation factor EF-G, a GTPase (COG0480): PSE7367_RS05890 (WP_015164461.1, 691 aa)
- InfB, Translation initiation factor IF-2, a GTPase (COG0532): PSE7367_RS08745 (WP_015165003.1, 1104 aa)
- PrfB, Protein chain release factor PrfB (COG1186): PSE7367_RS08885 (WP_156800367.1, 368 aa)
- PrfC, Peptide chain release factor RF-3 (COG4108): PSE7367_RS15545 (WP_015166307.1, 531 aa)
Not found in this genome: SUI2 (COG1093), GCD2 (COG1184), eRF1 (COG1503), GCD7 (COG1601), TIF6 (COG1976), EFB1 (COG2092), SelB (COG3276), TEF1 (COG5256), GCD11 (COG5257)

Pathway or system: Translation factors.
